Chorismate biosynthesis in Pseudomonas taeanensis MS-3

Class: Metabolic intermediate biosynthesis. Proteins placed by automatic annotation (unreviewed entries).

Sub-pathway: chorismate from D-erythrose 4-phosphate and phosphoenolpyruvate
Step 1 of 7: 3-deoxy-7-phosphoheptulonate synthase (EC 2.5.1.54). Genes: TMS3_0113935 (A0A0A1YHW0)
  D-erythrose 4-phosphate + phosphoenolpyruvate + H2O = 7-phospho-2-dehydro-3-deoxy-D-arabino-heptonate + phosphate [RHEA:14717]
Step 2 of 7: 3-dehydroquinate synthase (EC 4.2.3.4). Genes: aroB (TMS3_0105445, A0A0A1YQA1)
  7-phospho-2-dehydro-3-deoxy-D-arabino-heptonate = 3-dehydroquinate + phosphate [RHEA:21968]
Step 3 of 7: 3-dehydroquinate dehydratase (EC 4.2.1.10). Genes: aroQ (TMS3_0106215, A0A0A1YNN2)
  3-dehydroquinate = 3-dehydroshikimate + H2O [RHEA:21096]
Step 4 of 7: shikimate dehydrogenase (NADP(+)) (EC 1.1.1.25). Genes: aroE (TMS3_0102710, A0A0A1YPL8)
  shikimate + NADP(+) = 3-dehydroshikimate + NADPH + H(+) [RHEA:17737]
Step 5 of 7: shikimate kinase (EC 2.7.1.71). Genes: aroK (TMS3_0105440, A0A0A1YN97)
  shikimate + ATP = 3-phosphoshikimate + ADP + H(+) [RHEA:13121]
Step 6 of 7: 3-phosphoshikimate 1-carboxyvinyltransferase (EC 2.5.1.19). Genes: aroA (TMS3_0121955, A0A0A1YE12)
  3-phosphoshikimate + phosphoenolpyruvate = 5-O-(1-carboxyvinyl)-3-phosphoshikimate + phosphate [RHEA:21256]
Step 7 of 7: chorismate synthase (EC 4.2.3.5). Genes: aroC (TMS3_0122865, A0A0A1YE76)
  5-O-(1-carboxyvinyl)-3-phosphoshikimate = chorismate + phosphate [RHEA:21020]
